# DNA replication - Patiriisocius sp. Uisw_047
KEGG pathway patu03030
Organism: Patiriisocius sp. Uisw_047 (Prokaryotes > Bacteria > Bacteroidota > Patiriisocius)
Genes are placed on KEGG's reference pathway by orthology. The organism may not use every step.
Only part of this genome's gene assignments is listed here.
Class: Genetic Information Processing > Replication and repair

A complex network of interacting proteins and enzymes is required for DNA replication. Generally, DNA replication follows a multistep enzymatic pathway. At the DNA replication fork, a DNA helicase (DnaB or MCM complex) precedes the DNA synthetic machinery and unwinds the duplex parental DNA in cooperation with the SSB or RPA. On the leading strand, replication occurs continuously in a 5 to 3 direction, whereas on the lagging strand, DNA replication occurs discontinuously by synthesis and joining of short Okazaki fragments. In prokaryotes, the leading strand replication apparatus consists of a DNA polymerase (pol III core), a sliding clamp (beta), and a clamp loader (gamma delta complex). The DNA primase (DnaG) is needed to form RNA primers. Normally, during replication of the lagging-strand DNA template, an RNA primer is removed either by an RNase H or by the 5 to 3 exonuclease activity of DNA pol I, and the DNA ligase joins the Okazaki fragments. In eukaryotes, three DNA polymerases (alpha, delta, and epsilon) have been identified. DNA primase forms a permanent complex with DNA polymerase alpha. PCNA and RFC function as a clamp and a clamp loader. FEN 1 and RNase H1 remove the RNA from the Okazaki fragments and DNA ligase I joins the DNA.

Genes:
  dnaN (ABXT71_11475): DNA polymerase III subunit beta [K02338; EC 2.7.7.7]
